External stimuli response > pathogen > effector-triggered immunity (ETI) network > regulatory protein (EIJ1)
Physcomitrium patens, MapMan bin assignment (MapMan store resource 542)

Identifier: 26.9.2.8
Parent bin: External stimuli response > pathogen > effector-triggered immunity (ETI) network

Genes assigned to this bin (1):
- pp3c6_11160v3.1
